FoF1-type ATP synthase in Hyphococcus flavus MCCC 1K03223

Genome GCF_028748065.1 (Alphaproteobacteria); 9 of 12 orthologous groups present.

- AtpA, FoF1-type ATP synthase, alpha subunit (COG0056; EC 7.1.2.2): PUV54_RS06600 (WP_274494816.1, 509 aa)
  ATP + H2O + 4 H(+)(in) = ADP + phosphate + 5 H(+)(out)
- AtpD, FoF1-type ATP synthase, beta subunit (COG0055; EC 7.1.2.2): PUV54_RS06610 (WP_274494818.1, 477 aa)
  ATP + H2O + 4 H(+)(in) = ADP + phosphate + 5 H(+)(out)
- AtpG, FoF1-type ATP synthase, gamma subunit (COG0224; EC 7.1.2.2): PUV54_RS06605 (WP_274494817.1, 293 aa)
  ATP + H2O + 4 H(+)(in) = ADP + phosphate + 5 H(+)(out)
- AtpH, FoF1-type ATP synthase, delta subunit (COG0712; EC 7.1.2.2): PUV54_RS06595 (WP_274494815.1, 189 aa)
  ATP + H2O + 4 H(+)(in) = ADP + phosphate + 5 H(+)(out)
- AtpC, FoF1-type ATP synthase, epsilon subunit (COG0355; EC 7.1.2.2): PUV54_RS06615 (WP_274494819.1, 131 aa)
  ATP + H2O + 4 H(+)(in) = ADP + phosphate + 5 H(+)(out)
- AtpB, FoF1-type ATP synthase, membrane subunit a (COG0356; EC 7.1.2.2): PUV54_RS03700 (WP_274494215.1, 267 aa)
  ATP + H2O + 4 H(+)(in) = ADP + phosphate + 5 H(+)(out)
- AtpF, FoF1-type ATP synthase, membrane subunit b or b' (COG0711; EC 7.1.2.2): PUV54_RS03710 (WP_274494217.1, 186 aa), PUV54_RS03715 (WP_274494218.1, 184 aa)
  ATP + H2O + 4 H(+)(in) = ADP + phosphate + 5 H(+)(out)
- AtpE, FoF1-type ATP synthase, membrane subunit c/Archaeal/vacuolar-type H+-ATPase, subunit K (COG0636; EC 7.1.2.2): PUV54_RS03705 (WP_274494216.1, 75 aa)
  ATP + H2O + 4 H(+)(in) = ADP + phosphate + 5 H(+)(out)
- AtpZ, FoF1-type ATP synthase AtpZ/Atp1/AtpQ subunit, putative Ca2+/Mg2+ transporter (COG5336; EC 7.1.2.2): PUV54_RS03695 (WP_274494214.1, 104 aa)
  ATP + H2O + 4 H(+)(in) = ADP + phosphate + 5 H(+)(out)
Not found in this genome: AtpI (COG3312), Atp1 (COG5756), AtpR (COG5757)
